One subsystem of EMBL GEMs Halomonas muralis DSM 14789, a genome-scale metabolic model of Halomonas muralis DSM 14789: 3 reactions and 5 genes.
The model file names no subsystems; reactions are grouped by the subsystem or pathway that their identifiers have in BiGG, VMH, KEGG or MetaCyc, so a group may be only a fragment of its pathway.

- ATP + Bicarbonate + Pyruvate -> ADP + H+ + Oxaloacetate + Phosphate in the cytosol. Pyruvate carboxylase (EC 6.4.1.1), encoded by WP_089728386.1 or WP_089728974.1.
- NAD+ + Dihydrolipoamide -> H+ + NADH + Lipoamide in the cytosol. Pyruvate dehydrogenase (dihydrolipoamide dehydrogenase) reversible (EC 1.8.1.4), encoded by WP_089724489.1 or WP_089724601.1.
- 2-Oxoglutarate + H+ + Lipoamide <-> CO2 + S Succinyldihydrolipoamide in the cytosol. Oxoglutarate dehydrogenase (lipoamide) (EC 1.2.4.2), encoded by WP_089724483.1.

Genes: WP_089724483.1, WP_089728386.1, WP_089728974.1, WP_089724489.1, WP_089724601.1

Subsystem: TCA cycle